Glycine cleavage in Hyphomonas neptunium ATCC 15444

Genome GCF_000013025.1 (Alphaproteobacteria); 5 of 5 orthologous groups present.

- GcvP1, Glycine cleavage system protein P (pyridoxal-binding), N-terminal domain (COG0403; EC 1.4.4.2): HNE_RS13465 (WP_011647698.1, 447 aa)
- GcvP2, Glycine cleavage system protein P (pyridoxal-binding), C-terminal domain (COG1003; EC 1.4.4.2): HNE_RS13470 (WP_035592138.1, 523 aa)
- GcvT, Glycine cleavage system protein T (aminomethyltransferase) (COG0404; EC 2.1.2.10): HNE_RS13455 (WP_011647696.1, 384 aa)
- GcvH, Glycine cleavage system protein H (lipoate-binding) (COG0509): HNE_RS13460 (WP_011647697.1, 123 aa)
- Lpd, Dihydrolipoyl dehydrogenase (COG1249; EC 1.8.1.4): HNE_RS02045 (WP_011645438.1, 477 aa), HNE_RS03530 (WP_011645735.1, 461 aa), HNE_RS09770 (WP_011646974.1, 471 aa), HNE_RS16140 (WP_011648230.1, 467 aa)
